Glycine biosynthesis in Rhizobium azibense

Class: Amino-acid biosynthesis. Proteins placed by automatic annotation (unreviewed entries).

Sub-pathway: glycine from L-serine
Step 1 of 1: glycine hydroxymethyltransferase (EC 2.1.2.1). Genes: glyA (EV130_108159, A0A4R3QPN8)
  (6R)-5,10-methylene-5,6,7,8-tetrahydrofolate + glycine + H2O = (6S)-5,6,7,8-tetrahydrofolate + L-serine [RHEA:15481]
